Urea cycle in Harpegnathos saltator

Class: Nitrogen metabolism. Proteins placed by automatic annotation (unreviewed entries).

Sub-pathway: (N(omega)-L-arginino)succinate from L-aspartate and L-citrulline
Step 1 of 1: argininosuccinate synthase (EC 6.3.4.5). Genes: EAI_13037 (E2B6A2)
  L-citrulline + L-aspartate + ATP = 2-(N(omega)-L-arginino)succinate + AMP + diphosphate + H(+) [RHEA:10932]

Sub-pathway: L-ornithine and urea from L-arginine
Step 1 of 1: arginase (EC 3.5.3.1). Genes: EAI_00440 (E2BK89)
  L-arginine + H2O = urea + L-ornithine [RHEA:20569]
